One subsystem of ecModel_batch_curated (Yeast-Species-GEMs, ec_Naumovozyma_castellii_GEM), a genome-scale metabolic model of Naumovozyma castellii: 973 reactions and 40 genes (part 4 of 8).

reaction | equation | compartment | EC | gene rule | PMID
LPS phospholipase B (16:1), cell envelope (No1) | 1.4065e-07 prot_G0VJJ2 [cytoplasm] + pmet_r_3067 [cell envelope] -> H+ [cell envelope] + palmitoleate [cell envelope] + sn-glycero-3-phosphoserine [cell envelope] | several | - | NCAS0H03620 | -
LPS phospholipase B (16:1), cell envelope (No2) | 1.4065e-07 prot_G0VIS4 [cytoplasm] + pmet_r_3067 [cell envelope] -> H+ [cell envelope] + palmitoleate [cell envelope] + sn-glycero-3-phosphoserine [cell envelope] | several | - | NCAS0H00910 | -
LPS phospholipase B (16:1), cell envelope (No3) | 1.4065e-07 prot_G0VDZ4 [cytoplasm] + pmet_r_3067 [cell envelope] -> H+ [cell envelope] + palmitoleate [cell envelope] + sn-glycero-3-phosphoserine [cell envelope] | several | - | G0VDZ4_NAUCC | -
PS phospholipase B (1-16:1, 2-16:1), cell envelope (No2) | 1.4065e-07 prot_G0VIS4 [cytoplasm] + pmet_r_3059 [cell envelope] -> H+ [cell envelope] + palmitoleate [cell envelope] + 1-acylglycerophosphoserine (16:1) [cell envelope] | several | - | NCAS0H00910 | -
PS phospholipase B (1-16:1, 2-16:1), cell envelope (No3) | 1.4065e-07 prot_G0VDZ4 [cytoplasm] + pmet_r_3059 [cell envelope] -> H+ [cell envelope] + palmitoleate [cell envelope] + 1-acylglycerophosphoserine (16:1) [cell envelope] | several | - | G0VDZ4_NAUCC | -
PS phospholipase B (1-18:0, 2-16:1), cell envelope (arm) | H2O + phosphatidyl-L-serine (1-18:0, 2-16:1) -> pmet_r_3060 | cell envelope | - | NCAS0H03620 or NCAS0H00910 or G0VDZ4_NAUCC | -
PS phospholipase B (1-18:0, 2-16:1), cell envelope (No1) | 1.4065e-07 prot_G0VJJ2 [cytoplasm] + pmet_r_3060 [cell envelope] -> H+ [cell envelope] + palmitoleate [cell envelope] + 1-acylglycerophosphoserine (18:0) [cell envelope] | several | - | NCAS0H03620 | -
LPS phospholipase B (18:0), cell envelope (arm) | H2O + 1-acylglycerophosphoserine (18:0) -> pmet_r_3068 | cell envelope | - | NCAS0H03620 or NCAS0H00910 or G0VDZ4_NAUCC | -
LPS phospholipase B (18:0), cell envelope (No1) | 1.4065e-07 prot_G0VJJ2 [cytoplasm] + pmet_r_3068 [cell envelope] -> H+ [cell envelope] + stearate [cell envelope] + sn-glycero-3-phosphoserine [cell envelope] | several | - | NCAS0H03620 | -
LPS phospholipase B (18:0), cell envelope (No2) | 1.4065e-07 prot_G0VIS4 [cytoplasm] + pmet_r_3068 [cell envelope] -> H+ [cell envelope] + stearate [cell envelope] + sn-glycero-3-phosphoserine [cell envelope] | several | - | NCAS0H00910 | -
LPS phospholipase B (18:0), cell envelope (No3) | 1.4065e-07 prot_G0VDZ4 [cytoplasm] + pmet_r_3068 [cell envelope] -> H+ [cell envelope] + stearate [cell envelope] + sn-glycero-3-phosphoserine [cell envelope] | several | - | G0VDZ4_NAUCC | -
PS phospholipase B (1-18:0, 2-16:1), cell envelope (No2) | 1.4065e-07 prot_G0VIS4 [cytoplasm] + pmet_r_3060 [cell envelope] -> H+ [cell envelope] + palmitoleate [cell envelope] + 1-acylglycerophosphoserine (18:0) [cell envelope] | several | - | NCAS0H00910 | -
PS phospholipase B (1-18:0, 2-16:1), cell envelope (No3) | 1.4065e-07 prot_G0VDZ4 [cytoplasm] + pmet_r_3060 [cell envelope] -> H+ [cell envelope] + palmitoleate [cell envelope] + 1-acylglycerophosphoserine (18:0) [cell envelope] | several | - | G0VDZ4_NAUCC | -
PS phospholipase B (1-18:1, 2-16:1), cell envelope (arm) | H2O + phosphatidyl-L-serine (1-18:1, 2-16:1) -> pmet_r_3061 | cell envelope | - | NCAS0H03620 or NCAS0H00910 or G0VDZ4_NAUCC | -
PS phospholipase B (1-18:1, 2-16:1), cell envelope (No1) | 1.4065e-07 prot_G0VJJ2 [cytoplasm] + pmet_r_3061 [cell envelope] -> H+ [cell envelope] + palmitoleate [cell envelope] + 1-acylglycerophosphoserine (18:1) [cell envelope] | several | - | NCAS0H03620 | -
LPS phospholipase B (18:1), cell envelope (arm) | H2O + 1-acylglycerophosphoserine (18:1) -> pmet_r_3069 | cell envelope | - | NCAS0H03620 or NCAS0H00910 or G0VDZ4_NAUCC | -
LPS phospholipase B (18:1), cell envelope (No1) | 1.4065e-07 prot_G0VJJ2 [cytoplasm] + pmet_r_3069 [cell envelope] -> H+ [cell envelope] + oleate [cell envelope] + sn-glycero-3-phosphoserine [cell envelope] | several | - | NCAS0H03620 | -
LPS phospholipase B (18:1), cell envelope (No2) | 1.4065e-07 prot_G0VIS4 [cytoplasm] + pmet_r_3069 [cell envelope] -> H+ [cell envelope] + oleate [cell envelope] + sn-glycero-3-phosphoserine [cell envelope] | several | - | NCAS0H00910 | -
LPS phospholipase B (18:1), cell envelope (No3) | 1.4065e-07 prot_G0VDZ4 [cytoplasm] + pmet_r_3069 [cell envelope] -> H+ [cell envelope] + oleate [cell envelope] + sn-glycero-3-phosphoserine [cell envelope] | several | - | G0VDZ4_NAUCC | -
PS phospholipase B (1-18:1, 2-16:1), cell envelope (No2) | 1.4065e-07 prot_G0VIS4 [cytoplasm] + pmet_r_3061 [cell envelope] -> H+ [cell envelope] + palmitoleate [cell envelope] + 1-acylglycerophosphoserine (18:1) [cell envelope] | several | - | NCAS0H00910 | -
PS phospholipase B (1-18:1, 2-16:1), cell envelope (No3) | 1.4065e-07 prot_G0VDZ4 [cytoplasm] + pmet_r_3061 [cell envelope] -> H+ [cell envelope] + palmitoleate [cell envelope] + 1-acylglycerophosphoserine (18:1) [cell envelope] | several | - | G0VDZ4_NAUCC | -
PS phospholipase B (1-16:0, 2-18:1), cell envelope (arm) | H2O + phosphatidyl-L-serine (1-16:0, 2-18:1) -> pmet_r_3062 | cell envelope | - | NCAS0H03620 or NCAS0H00910 or G0VDZ4_NAUCC | -
PS phospholipase B (1-16:0, 2-18:1), cell envelope (No1) | 1.4065e-07 prot_G0VJJ2 [cytoplasm] + pmet_r_3062 [cell envelope] -> H+ [cell envelope] + oleate [cell envelope] + 1-acylglycerophosphoserine (16:0) [cell envelope] | several | - | NCAS0H03620 | -
PS phospholipase B (1-16:0, 2-18:1), cell envelope (No2) | 1.4065e-07 prot_G0VIS4 [cytoplasm] + pmet_r_3062 [cell envelope] -> H+ [cell envelope] + oleate [cell envelope] + 1-acylglycerophosphoserine (16:0) [cell envelope] | several | - | NCAS0H00910 | -
PS phospholipase B (1-16:0, 2-18:1), cell envelope (No3) | 1.4065e-07 prot_G0VDZ4 [cytoplasm] + pmet_r_3062 [cell envelope] -> H+ [cell envelope] + oleate [cell envelope] + 1-acylglycerophosphoserine (16:0) [cell envelope] | several | - | G0VDZ4_NAUCC | -
PS phospholipase B (1-16:1, 2-18:1), cell envelope (arm) | H2O + phosphatidyl-L-serine (1-16:1, 2-18:1) -> pmet_r_3063 | cell envelope | - | NCAS0H03620 or NCAS0H00910 or G0VDZ4_NAUCC | -
PS phospholipase B (1-16:1, 2-18:1), cell envelope (No1) | 1.4065e-07 prot_G0VJJ2 [cytoplasm] + pmet_r_3063 [cell envelope] -> H+ [cell envelope] + oleate [cell envelope] + 1-acylglycerophosphoserine (16:1) [cell envelope] | several | - | NCAS0H03620 | -
PS phospholipase B (1-16:1, 2-18:1), cell envelope (No2) | 1.4065e-07 prot_G0VIS4 [cytoplasm] + pmet_r_3063 [cell envelope] -> H+ [cell envelope] + oleate [cell envelope] + 1-acylglycerophosphoserine (16:1) [cell envelope] | several | - | NCAS0H00910 | -
PS phospholipase B (1-16:1, 2-18:1), cell envelope (No3) | 1.4065e-07 prot_G0VDZ4 [cytoplasm] + pmet_r_3063 [cell envelope] -> H+ [cell envelope] + oleate [cell envelope] + 1-acylglycerophosphoserine (16:1) [cell envelope] | several | - | G0VDZ4_NAUCC | -
PS phospholipase B (1-18:0, 2-18:1), cell envelope (arm) | H2O + phosphatidyl-L-serine (1-18:0, 2-18:1) -> pmet_r_3064 | cell envelope | - | NCAS0H03620 or NCAS0H00910 or G0VDZ4_NAUCC | -
PS phospholipase B (1-18:0, 2-18:1), cell envelope (No1) | 1.4065e-07 prot_G0VJJ2 [cytoplasm] + pmet_r_3064 [cell envelope] -> H+ [cell envelope] + oleate [cell envelope] + 1-acylglycerophosphoserine (18:0) [cell envelope] | several | - | NCAS0H03620 | -
PS phospholipase B (1-18:0, 2-18:1), cell envelope (No2) | 1.4065e-07 prot_G0VIS4 [cytoplasm] + pmet_r_3064 [cell envelope] -> H+ [cell envelope] + oleate [cell envelope] + 1-acylglycerophosphoserine (18:0) [cell envelope] | several | - | NCAS0H00910 | -
PS phospholipase B (1-18:0, 2-18:1), cell envelope (No3) | 1.4065e-07 prot_G0VDZ4 [cytoplasm] + pmet_r_3064 [cell envelope] -> H+ [cell envelope] + oleate [cell envelope] + 1-acylglycerophosphoserine (18:0) [cell envelope] | several | - | G0VDZ4_NAUCC | -
PS phospholipase B (1-18:1, 2-18:1), cell envelope (arm) | H2O + phosphatidyl-L-serine (1-18:1, 2-18:1) -> pmet_r_3065 | cell envelope | - | NCAS0H03620 or NCAS0H00910 or G0VDZ4_NAUCC | -
PS phospholipase B (1-18:1, 2-18:1), cell envelope (No1) | 1.4065e-07 prot_G0VJJ2 [cytoplasm] + pmet_r_3065 [cell envelope] -> H+ [cell envelope] + oleate [cell envelope] + 1-acylglycerophosphoserine (18:1) [cell envelope] | several | - | NCAS0H03620 | -
PS phospholipase B (1-18:1, 2-18:1), cell envelope (No2) | 1.4065e-07 prot_G0VIS4 [cytoplasm] + pmet_r_3065 [cell envelope] -> H+ [cell envelope] + oleate [cell envelope] + 1-acylglycerophosphoserine (18:1) [cell envelope] | several | - | NCAS0H00910 | -
PS phospholipase B (1-18:1, 2-18:1), cell envelope (No3) | 1.4065e-07 prot_G0VDZ4 [cytoplasm] + pmet_r_3065 [cell envelope] -> H+ [cell envelope] + oleate [cell envelope] + 1-acylglycerophosphoserine (18:1) [cell envelope] | several | - | G0VDZ4_NAUCC | -
PI phospholipase B (1-16:0, 2-16:1), cell envelope (arm) | 1-phosphatidyl-1D-myo-inositol (1-16:0, 2-16:1) + H2O -> pmet_r_3070 | cell envelope | - | NCAS0H03620 or NCAS0H00910 or G0VDZ4_NAUCC | -
PI phospholipase B (1-16:0, 2-16:1), cell envelope (No1) | 1.4065e-07 prot_G0VJJ2 [cytoplasm] + pmet_r_3070 [cell envelope] -> H+ [cell envelope] + palmitoleate [cell envelope] + 1-acylglycerophosphoinositol (16:0) [cell envelope] | several | - | NCAS0H03620 | -
LPI phospholipase B (16:0), cell envelope (arm) | H2O + 1-acylglycerophosphoinositol (16:0) -> pmet_r_3078 | cell envelope | - | NCAS0H03620 or NCAS0H00910 or G0VDZ4_NAUCC | -
LPI phospholipase B (16:0), cell envelope (No1) | 1.4065e-07 prot_G0VJJ2 [cytoplasm] + pmet_r_3078 [cell envelope] -> H+ [cell envelope] + palmitate [cell envelope] + 1-(sn-glycero-3-phospho)-1D-myo-inositol [cell envelope] | several | - | NCAS0H03620 | -
LPI phospholipase B (16:0), cell envelope (No2) | 1.4065e-07 prot_G0VIS4 [cytoplasm] + pmet_r_3078 [cell envelope] -> H+ [cell envelope] + palmitate [cell envelope] + 1-(sn-glycero-3-phospho)-1D-myo-inositol [cell envelope] | several | - | NCAS0H00910 | -
LPI phospholipase B (16:0), cell envelope (No3) | 1.4065e-07 prot_G0VDZ4 [cytoplasm] + pmet_r_3078 [cell envelope] -> H+ [cell envelope] + palmitate [cell envelope] + 1-(sn-glycero-3-phospho)-1D-myo-inositol [cell envelope] | several | - | G0VDZ4_NAUCC | -
PI phospholipase B (1-16:0, 2-16:1), cell envelope (No2) | 1.4065e-07 prot_G0VIS4 [cytoplasm] + pmet_r_3070 [cell envelope] -> H+ [cell envelope] + palmitoleate [cell envelope] + 1-acylglycerophosphoinositol (16:0) [cell envelope] | several | - | NCAS0H00910 | -
PI phospholipase B (1-16:0, 2-16:1), cell envelope (No3) | 1.4065e-07 prot_G0VDZ4 [cytoplasm] + pmet_r_3070 [cell envelope] -> H+ [cell envelope] + palmitoleate [cell envelope] + 1-acylglycerophosphoinositol (16:0) [cell envelope] | several | - | G0VDZ4_NAUCC | -
PI phospholipase B (1-16:1, 2-16:1), cell envelope (arm) | 1-phosphatidyl-1D-myo-inositol (1-16:1, 2-16:1) + H2O -> pmet_r_3071 | cell envelope | - | NCAS0H03620 or NCAS0H00910 or G0VDZ4_NAUCC | -
PI phospholipase B (1-16:1, 2-16:1), cell envelope (No1) | 1.4065e-07 prot_G0VJJ2 [cytoplasm] + pmet_r_3071 [cell envelope] -> H+ [cell envelope] + palmitoleate [cell envelope] + 1-acylglycerophosphoinositol (16:1) [cell envelope] | several | - | NCAS0H03620 | -
LPI phospholipase B (16:1), cell envelope (arm) | H2O + 1-acylglycerophosphoinositol (16:1) -> pmet_r_3079 | cell envelope | - | NCAS0H03620 or NCAS0H00910 or G0VDZ4_NAUCC | -
LPI phospholipase B (16:1), cell envelope (No1) | 1.4065e-07 prot_G0VJJ2 [cytoplasm] + pmet_r_3079 [cell envelope] -> H+ [cell envelope] + palmitoleate [cell envelope] + 1-(sn-glycero-3-phospho)-1D-myo-inositol [cell envelope] | several | - | NCAS0H03620 | -
LPI phospholipase B (16:1), cell envelope (No2) | 1.4065e-07 prot_G0VIS4 [cytoplasm] + pmet_r_3079 [cell envelope] -> H+ [cell envelope] + palmitoleate [cell envelope] + 1-(sn-glycero-3-phospho)-1D-myo-inositol [cell envelope] | several | - | NCAS0H00910 | -
LPI phospholipase B (16:1), cell envelope (No3) | 1.4065e-07 prot_G0VDZ4 [cytoplasm] + pmet_r_3079 [cell envelope] -> H+ [cell envelope] + palmitoleate [cell envelope] + 1-(sn-glycero-3-phospho)-1D-myo-inositol [cell envelope] | several | - | G0VDZ4_NAUCC | -
PI phospholipase B (1-16:1, 2-16:1), cell envelope (No2) | 1.4065e-07 prot_G0VIS4 [cytoplasm] + pmet_r_3071 [cell envelope] -> H+ [cell envelope] + palmitoleate [cell envelope] + 1-acylglycerophosphoinositol (16:1) [cell envelope] | several | - | NCAS0H00910 | -
PI phospholipase B (1-16:1, 2-16:1), cell envelope (No3) | 1.4065e-07 prot_G0VDZ4 [cytoplasm] + pmet_r_3071 [cell envelope] -> H+ [cell envelope] + palmitoleate [cell envelope] + 1-acylglycerophosphoinositol (16:1) [cell envelope] | several | - | G0VDZ4_NAUCC | -
PI phospholipase B (1-18:0, 2-16:1), cell envelope (arm) | 1-phosphatidyl-1D-myo-inositol (1-18:0, 2-16:1) + H2O -> pmet_r_3072 | cell envelope | - | NCAS0H03620 or NCAS0H00910 or G0VDZ4_NAUCC | -
PI phospholipase B (1-18:0, 2-16:1), cell envelope (No1) | 1.4065e-07 prot_G0VJJ2 [cytoplasm] + pmet_r_3072 [cell envelope] -> H+ [cell envelope] + palmitoleate [cell envelope] + 1-acylglycerophosphoinositol (18:0) [cell envelope] | several | - | NCAS0H03620 | -
LPI phospholipase B (18:0), cell envelope (arm) | H2O + 1-acylglycerophosphoinositol (18:0) -> pmet_r_3080 | cell envelope | - | NCAS0H03620 or NCAS0H00910 or G0VDZ4_NAUCC | -
LPI phospholipase B (18:0), cell envelope (No1) | 1.4065e-07 prot_G0VJJ2 [cytoplasm] + pmet_r_3080 [cell envelope] -> H+ [cell envelope] + stearate [cell envelope] + 1-(sn-glycero-3-phospho)-1D-myo-inositol [cell envelope] | several | - | NCAS0H03620 | -
LPI phospholipase B (18:0), cell envelope (No2) | 1.4065e-07 prot_G0VIS4 [cytoplasm] + pmet_r_3080 [cell envelope] -> H+ [cell envelope] + stearate [cell envelope] + 1-(sn-glycero-3-phospho)-1D-myo-inositol [cell envelope] | several | - | NCAS0H00910 | -
LPI phospholipase B (18:0), cell envelope (No3) | 1.4065e-07 prot_G0VDZ4 [cytoplasm] + pmet_r_3080 [cell envelope] -> H+ [cell envelope] + stearate [cell envelope] + 1-(sn-glycero-3-phospho)-1D-myo-inositol [cell envelope] | several | - | G0VDZ4_NAUCC | -
PI phospholipase B (1-18:0, 2-16:1), cell envelope (No2) | 1.4065e-07 prot_G0VIS4 [cytoplasm] + pmet_r_3072 [cell envelope] -> H+ [cell envelope] + palmitoleate [cell envelope] + 1-acylglycerophosphoinositol (18:0) [cell envelope] | several | - | NCAS0H00910 | -
PI phospholipase B (1-18:0, 2-16:1), cell envelope (No3) | 1.4065e-07 prot_G0VDZ4 [cytoplasm] + pmet_r_3072 [cell envelope] -> H+ [cell envelope] + palmitoleate [cell envelope] + 1-acylglycerophosphoinositol (18:0) [cell envelope] | several | - | G0VDZ4_NAUCC | -
PI phospholipase B (1-18:1, 2-16:1), cell envelope (arm) | 1-phosphatidyl-1D-myo-inositol (1-18:1, 2-16:1) + H2O -> pmet_r_3073 | cell envelope | - | NCAS0H03620 or NCAS0H00910 or G0VDZ4_NAUCC | -
PI phospholipase B (1-18:1, 2-16:1), cell envelope (No1) | 1.4065e-07 prot_G0VJJ2 [cytoplasm] + pmet_r_3073 [cell envelope] -> H+ [cell envelope] + palmitoleate [cell envelope] + 1-acylglycerophosphoinositol (18:1) [cell envelope] | several | - | NCAS0H03620 | -
LPI phospholipase B (18:1), cell envelope (arm) | H2O + 1-acylglycerophosphoinositol (18:1) -> pmet_r_3081 | cell envelope | - | NCAS0H03620 or NCAS0H00910 or G0VDZ4_NAUCC | -
LPI phospholipase B (18:1), cell envelope (No1) | 1.4065e-07 prot_G0VJJ2 [cytoplasm] + pmet_r_3081 [cell envelope] -> H+ [cell envelope] + oleate [cell envelope] + 1-(sn-glycero-3-phospho)-1D-myo-inositol [cell envelope] | several | - | NCAS0H03620 | -
LPI phospholipase B (18:1), cell envelope (No2) | 1.4065e-07 prot_G0VIS4 [cytoplasm] + pmet_r_3081 [cell envelope] -> H+ [cell envelope] + oleate [cell envelope] + 1-(sn-glycero-3-phospho)-1D-myo-inositol [cell envelope] | several | - | NCAS0H00910 | -
LPI phospholipase B (18:1), cell envelope (No3) | 1.4065e-07 prot_G0VDZ4 [cytoplasm] + pmet_r_3081 [cell envelope] -> H+ [cell envelope] + oleate [cell envelope] + 1-(sn-glycero-3-phospho)-1D-myo-inositol [cell envelope] | several | - | G0VDZ4_NAUCC | -
PI phospholipase B (1-18:1, 2-16:1), cell envelope (No2) | 1.4065e-07 prot_G0VIS4 [cytoplasm] + pmet_r_3073 [cell envelope] -> H+ [cell envelope] + palmitoleate [cell envelope] + 1-acylglycerophosphoinositol (18:1) [cell envelope] | several | - | NCAS0H00910 | -
PI phospholipase B (1-18:1, 2-16:1), cell envelope (No3) | 1.4065e-07 prot_G0VDZ4 [cytoplasm] + pmet_r_3073 [cell envelope] -> H+ [cell envelope] + palmitoleate [cell envelope] + 1-acylglycerophosphoinositol (18:1) [cell envelope] | several | - | G0VDZ4_NAUCC | -
PI phospholipase B (1-16:0, 2-18:1), cell envelope (arm) | 1-phosphatidyl-1D-myo-inositol (1-16:0, 2-18:1) + H2O -> pmet_r_3074 | cell envelope | - | NCAS0H03620 or NCAS0H00910 or G0VDZ4_NAUCC | -
PI phospholipase B (1-16:0, 2-18:1), cell envelope (No1) | 1.4065e-07 prot_G0VJJ2 [cytoplasm] + pmet_r_3074 [cell envelope] -> H+ [cell envelope] + oleate [cell envelope] + 1-acylglycerophosphoinositol (16:0) [cell envelope] | several | - | NCAS0H03620 | -
PI phospholipase B (1-16:0, 2-18:1), cell envelope (No2) | 1.4065e-07 prot_G0VIS4 [cytoplasm] + pmet_r_3074 [cell envelope] -> H+ [cell envelope] + oleate [cell envelope] + 1-acylglycerophosphoinositol (16:0) [cell envelope] | several | - | NCAS0H00910 | -
PI phospholipase B (1-16:0, 2-18:1), cell envelope (No3) | 1.4065e-07 prot_G0VDZ4 [cytoplasm] + pmet_r_3074 [cell envelope] -> H+ [cell envelope] + oleate [cell envelope] + 1-acylglycerophosphoinositol (16:0) [cell envelope] | several | - | G0VDZ4_NAUCC | -
PI phospholipase B (1-16:1, 2-18:1), cell envelope (arm) | 1-phosphatidyl-1D-myo-inositol (1-16:1, 2-18:1) + H2O -> pmet_r_3075 | cell envelope | - | NCAS0H03620 or NCAS0H00910 or G0VDZ4_NAUCC | -
PI phospholipase B (1-16:1, 2-18:1), cell envelope (No1) | 1.4065e-07 prot_G0VJJ2 [cytoplasm] + pmet_r_3075 [cell envelope] -> H+ [cell envelope] + oleate [cell envelope] + 1-acylglycerophosphoinositol (16:1) [cell envelope] | several | - | NCAS0H03620 | -
PI phospholipase B (1-16:1, 2-18:1), cell envelope (No2) | 1.4065e-07 prot_G0VIS4 [cytoplasm] + pmet_r_3075 [cell envelope] -> H+ [cell envelope] + oleate [cell envelope] + 1-acylglycerophosphoinositol (16:1) [cell envelope] | several | - | NCAS0H00910 | -
PI phospholipase B (1-16:1, 2-18:1), cell envelope (No3) | 1.4065e-07 prot_G0VDZ4 [cytoplasm] + pmet_r_3075 [cell envelope] -> H+ [cell envelope] + oleate [cell envelope] + 1-acylglycerophosphoinositol (16:1) [cell envelope] | several | - | G0VDZ4_NAUCC | -
PI phospholipase B (1-18:0, 2-18:1), cell envelope (arm) | 1-phosphatidyl-1D-myo-inositol (1-18:0, 2-18:1) + H2O -> pmet_r_3076 | cell envelope | - | NCAS0H03620 or NCAS0H00910 or G0VDZ4_NAUCC | -
PI phospholipase B (1-18:0, 2-18:1), cell envelope (No1) | 1.4065e-07 prot_G0VJJ2 [cytoplasm] + pmet_r_3076 [cell envelope] -> H+ [cell envelope] + oleate [cell envelope] + 1-acylglycerophosphoinositol (18:0) [cell envelope] | several | - | NCAS0H03620 | -
PI phospholipase B (1-18:0, 2-18:1), cell envelope (No2) | 1.4065e-07 prot_G0VIS4 [cytoplasm] + pmet_r_3076 [cell envelope] -> H+ [cell envelope] + oleate [cell envelope] + 1-acylglycerophosphoinositol (18:0) [cell envelope] | several | - | NCAS0H00910 | -
PI phospholipase B (1-18:0, 2-18:1), cell envelope (No3) | 1.4065e-07 prot_G0VDZ4 [cytoplasm] + pmet_r_3076 [cell envelope] -> H+ [cell envelope] + oleate [cell envelope] + 1-acylglycerophosphoinositol (18:0) [cell envelope] | several | - | G0VDZ4_NAUCC | -
PI phospholipase B (1-18:1, 2-18:1), cell envelope (arm) | 1-phosphatidyl-1D-myo-inositol (1-18:1, 2-18:1) + H2O -> pmet_r_3077 | cell envelope | - | NCAS0H03620 or NCAS0H00910 or G0VDZ4_NAUCC | -
PI phospholipase B (1-18:1, 2-18:1), cell envelope (No1) | 1.4065e-07 prot_G0VJJ2 [cytoplasm] + pmet_r_3077 [cell envelope] -> H+ [cell envelope] + oleate [cell envelope] + 1-acylglycerophosphoinositol (18:1) [cell envelope] | several | - | NCAS0H03620 | -
PI phospholipase B (1-18:1, 2-18:1), cell envelope (No2) | 1.4065e-07 prot_G0VIS4 [cytoplasm] + pmet_r_3077 [cell envelope] -> H+ [cell envelope] + oleate [cell envelope] + 1-acylglycerophosphoinositol (18:1) [cell envelope] | several | - | NCAS0H00910 | -
PI phospholipase B (1-18:1, 2-18:1), cell envelope (No3) | 1.4065e-07 prot_G0VDZ4 [cytoplasm] + pmet_r_3077 [cell envelope] -> H+ [cell envelope] + oleate [cell envelope] + 1-acylglycerophosphoinositol (18:1) [cell envelope] | several | - | G0VDZ4_NAUCC | -
PC phospholipase D (1-16:0, 2-16:1), cell envelope (No1) | phosphatidylcholine (1-16:0, 2-16:1) [cell envelope] + H2O [cell envelope] + 0.00029869 prot_G0VAD4 [cytoplasm] -> choline [cell envelope] + H+ [cell envelope] + phosphatidate (1-16:0, 2-16:1) [cell envelope] | several | - | G0VAD4_NAUCC | -
PC phospholipase D (1-16:1, 2-16:1), cell envelope (No1) | H2O [cell envelope] + phosphatidylcholine (1-16:1, 2-16:1) [cell envelope] + 0.00029869 prot_G0VAD4 [cytoplasm] -> choline [cell envelope] + H+ [cell envelope] + phosphatidate (1-16:1, 2-16:1) [cell envelope] | several | - | G0VAD4_NAUCC | -
PC phospholipase D (1-18:0, 2-16:1), cell envelope (No1) | H2O [cell envelope] + phosphatidylcholine (1-18:0, 2-16:1) [cell envelope] + 0.00029869 prot_G0VAD4 [cytoplasm] -> choline [cell envelope] + H+ [cell envelope] + phosphatidate (1-18:0, 2-16:1) [cell envelope] | several | - | G0VAD4_NAUCC | -
PC phospholipase D (1-18:1, 2-16:1), cell envelope (No1) | H2O [cell envelope] + phosphatidylcholine (1-18:1, 2-16:1) [cell envelope] + 0.00029869 prot_G0VAD4 [cytoplasm] -> choline [cell envelope] + H+ [cell envelope] + phosphatidate (1-18:1, 2-16:1) [cell envelope] | several | - | G0VAD4_NAUCC | -
PC phospholipase D (1-16:0, 2-18:1), cell envelope (No1) | H2O [cell envelope] + phosphatidylcholine (1-16:0, 2-18:1) [cell envelope] + 0.00029869 prot_G0VAD4 [cytoplasm] -> choline [cell envelope] + H+ [cell envelope] + phosphatidate (1-16:0, 2-18:1) [cell envelope] | several | - | G0VAD4_NAUCC | -
PC phospholipase D (1-16:1, 2-18:1), cell envelope (No1) | H2O [cell envelope] + phosphatidylcholine (1-16:1, 2-18:1) [cell envelope] + 0.00029869 prot_G0VAD4 [cytoplasm] -> choline [cell envelope] + H+ [cell envelope] + phosphatidate (1-16:1, 2-18:1) [cell envelope] | several | - | G0VAD4_NAUCC | -
PC phospholipase D (1-18:0, 2-18:1), cell envelope (No1) | H2O [cell envelope] + phosphatidylcholine (1-18:0, 2-18:1) [cell envelope] + 0.00029869 prot_G0VAD4 [cytoplasm] -> choline [cell envelope] + H+ [cell envelope] + phosphatidate (1-18:0, 2-18:1) [cell envelope] | several | - | G0VAD4_NAUCC | -
PC phospholipase D (1-18:1, 2-18:1), cell envelope (No1) | H2O [cell envelope] + phosphatidylcholine (1-18:1, 2-18:1) [cell envelope] + 0.00029869 prot_G0VAD4 [cytoplasm] -> choline [cell envelope] + H+ [cell envelope] + phosphatidate (1-18:1, 2-18:1) [cell envelope] | several | - | G0VAD4_NAUCC | -
glycerol-3-phosphate dehydrogenase (fad) | FAD + glycerol 3-phosphate -> dihydroxyacetone phosphate + FADH2 | mitochondrion | 1.1.5.3 | G0VHM2_NAUCC | -
glycerol-3-phosphate dehydrogenase (NAD) (No1) | dihydroxyacetone phosphate [mitochondrion] + H+ [mitochondrion] + NADH [mitochondrion] + 7.1225e-07 prot_G0VK39 [cytoplasm] -> glycerol 3-phosphate [mitochondrion] + NAD [mitochondrion] | several | - | NCAS0I02050 | -
PGP phosphatase (1-16:0, 2-16:1), mitochondrial membrane | 3-(3-sn-phosphatidyl)-sn-glycerol 1-phosphate (1-16:0, 2-16:1) + H2O -> phosphatidylglycerol (1-16:0, 2-16:1) + phosphate | mitochondrial membrane | 3.1.3.27 | G0VJ25_NAUCC | -
CL synthase (1-16:0, 2-16:1, 3-16:0, 4-16:1), mitochondrial membrane | CDP-diacylglycerol (1-16:0, 2-16:1) + phosphatidylglycerol (1-16:0, 2-16:1) -> H+ + CMP + cardiolipin (1-16:0, 2-16:1, 3-16:0, 4-16:1) | mitochondrial membrane | 2.7.8.41 | G0VG29_NAUCC | -
CL (1-16:0, 2-16:1, 3-16:0, 4-16:1) phospholipase (1-position), mitochondrial membrane | H2O + cardiolipin (1-16:0, 2-16:1, 3-16:0, 4-16:1) -> H+ + monolysocardiolipin (2-16:1, 3-16:0, 4-16:1) + palmitate | mitochondrial membrane | 3.5.1.- | G0VF91_NAUCC | -
MLCL (2-16:1, 3-16:0, 4-16:1):PC (1-16:0, 2-16:1) acyltransferase, mitochondrial membrane | monolysocardiolipin (2-16:1, 3-16:0, 4-16:1) + phosphatidylcholine (1-16:0, 2-16:1) -> cardiolipin (1-16:1, 2-16:1, 3-16:0, 4-16:1) + 1-acylglycerophosphocholine (16:0) | mitochondrial membrane | 2.3.1.23 | G0VH57_NAUCC | -
CL (1-16:1, 2-16:1, 3-16:0, 4-16:1) phospholipase (3-position), mitochondrial membrane | H2O + cardiolipin (1-16:1, 2-16:1, 3-16:0, 4-16:1) -> H+ + palmitate + monolysocardiolipin (1-16:1, 2-16:1, 4-16:1) | mitochondrial membrane | 3.5.1.- | G0VF91_NAUCC | -
MLCL (1-16:1, 2-16:1, 4-16:1):PC (1-16:0, 2-16:1) acyltransferase, mitochondrial membrane | monolysocardiolipin (1-16:1, 2-16:1, 4-16:1) + phosphatidylcholine (1-16:0, 2-16:1) -> cardiolipin (1-16:1, 2-16:1, 3-16:1, 4-16:1) + 1-acylglycerophosphocholine (16:0) | mitochondrial membrane | 2.3.1.23 | G0VH57_NAUCC | -
MLCL (2-16:1, 3-16:1, 4-16:1):PC (1-16:0, 2-16:1) acyltransferase, mitochondrial membrane (reversible) | cardiolipin (1-16:1, 2-16:1, 3-16:1, 4-16:1) + 1-acylglycerophosphocholine (16:0) -> monolysocardiolipin (2-16:1, 3-16:1, 4-16:1) + phosphatidylcholine (1-16:0, 2-16:1) | mitochondrial membrane | 2.3.1.23 | G0VH57_NAUCC | -
MLCL (2-16:1, 3-16:1, 4-16:1):PC (1-16:0, 2-16:1) acyltransferase, mitochondrial membrane | monolysocardiolipin (2-16:1, 3-16:1, 4-16:1) + phosphatidylcholine (1-16:0, 2-16:1) -> cardiolipin (1-16:1, 2-16:1, 3-16:1, 4-16:1) + 1-acylglycerophosphocholine (16:0) | mitochondrial membrane | 2.3.1.23 | G0VH57_NAUCC | -
MLCL (2-16:1, 3-16:1, 4-16:1):PC (1-16:1, 2-16:1) acyltransferase, mitochondrial membrane (reversible) | cardiolipin (1-16:1, 2-16:1, 3-16:1, 4-16:1) + 1-acylglycerophosphocholine (16:1) -> monolysocardiolipin (2-16:1, 3-16:1, 4-16:1) + phosphatidylcholine (1-16:1, 2-16:1) | mitochondrial membrane | 2.3.1.23 | G0VH57_NAUCC | -
MLCL (2-16:1, 3-16:1, 4-16:1):PC (1-16:1, 2-16:1) acyltransferase, mitochondrial membrane | monolysocardiolipin (2-16:1, 3-16:1, 4-16:1) + phosphatidylcholine (1-16:1, 2-16:1) -> cardiolipin (1-16:1, 2-16:1, 3-16:1, 4-16:1) + 1-acylglycerophosphocholine (16:1) | mitochondrial membrane | 2.3.1.23 | G0VH57_NAUCC | -
MLCL (2-16:1, 3-16:1, 4-16:1):PC (1-18:0, 2-16:1) acyltransferase, mitochondrial membrane (reversible) | cardiolipin (1-16:1, 2-16:1, 3-16:1, 4-16:1) + 1-acylglycerophosphocholine (18:0) -> monolysocardiolipin (2-16:1, 3-16:1, 4-16:1) + phosphatidylcholine (1-18:0, 2-16:1) | mitochondrial membrane | 2.3.1.23 | G0VH57_NAUCC | -
MLCL (2-16:1, 3-16:1, 4-16:1):PC (1-18:0, 2-16:1) acyltransferase, mitochondrial membrane | monolysocardiolipin (2-16:1, 3-16:1, 4-16:1) + phosphatidylcholine (1-18:0, 2-16:1) -> cardiolipin (1-16:1, 2-16:1, 3-16:1, 4-16:1) + 1-acylglycerophosphocholine (18:0) | mitochondrial membrane | 2.3.1.23 | G0VH57_NAUCC | -
MLCL (2-16:1, 3-16:1, 4-16:1):PC (1-18:1, 2-16:1) acyltransferase, mitochondrial membrane (reversible) | cardiolipin (1-16:1, 2-16:1, 3-16:1, 4-16:1) + 1-acylglycerophosphocholine (18:1) -> monolysocardiolipin (2-16:1, 3-16:1, 4-16:1) + phosphatidylcholine (1-18:1, 2-16:1) | mitochondrial membrane | 2.3.1.23 | G0VH57_NAUCC | -
MLCL (2-16:1, 3-16:1, 4-16:1):PC (1-18:1, 2-16:1) acyltransferase, mitochondrial membrane | monolysocardiolipin (2-16:1, 3-16:1, 4-16:1) + phosphatidylcholine (1-18:1, 2-16:1) -> cardiolipin (1-16:1, 2-16:1, 3-16:1, 4-16:1) + 1-acylglycerophosphocholine (18:1) | mitochondrial membrane | 2.3.1.23 | G0VH57_NAUCC | -
MLCL (1-16:1, 2-16:1, 4-16:1):PC (1-16:0, 2-16:1) acyltransferase, mitochondrial membrane (reversible) | cardiolipin (1-16:1, 2-16:1, 3-16:1, 4-16:1) + 1-acylglycerophosphocholine (16:0) -> monolysocardiolipin (1-16:1, 2-16:1, 4-16:1) + phosphatidylcholine (1-16:0, 2-16:1) | mitochondrial membrane | 2.3.1.23 | G0VH57_NAUCC | -
MLCL (1-16:1, 2-16:1, 4-16:1):PC (1-16:1, 2-16:1) acyltransferase, mitochondrial membrane | monolysocardiolipin (1-16:1, 2-16:1, 4-16:1) + phosphatidylcholine (1-16:1, 2-16:1) -> cardiolipin (1-16:1, 2-16:1, 3-16:1, 4-16:1) + 1-acylglycerophosphocholine (16:1) | mitochondrial membrane | 2.3.1.23 | G0VH57_NAUCC | -
MLCL (1-16:1, 2-16:1, 4-16:1):PC (1-16:1, 2-16:1) acyltransferase, mitochondrial membrane (reversible) | cardiolipin (1-16:1, 2-16:1, 3-16:1, 4-16:1) + 1-acylglycerophosphocholine (16:1) -> monolysocardiolipin (1-16:1, 2-16:1, 4-16:1) + phosphatidylcholine (1-16:1, 2-16:1) | mitochondrial membrane | 2.3.1.23 | G0VH57_NAUCC | -
MLCL (1-16:1, 2-16:1, 4-16:1):PC (1-18:0, 2-16:1) acyltransferase, mitochondrial membrane | monolysocardiolipin (1-16:1, 2-16:1, 4-16:1) + phosphatidylcholine (1-18:0, 2-16:1) -> cardiolipin (1-16:1, 2-16:1, 3-16:1, 4-16:1) + 1-acylglycerophosphocholine (18:0) | mitochondrial membrane | 2.3.1.23 | G0VH57_NAUCC | -
MLCL (1-16:1, 2-16:1, 4-16:1):PC (1-18:0, 2-16:1) acyltransferase, mitochondrial membrane (reversible) | cardiolipin (1-16:1, 2-16:1, 3-16:1, 4-16:1) + 1-acylglycerophosphocholine (18:0) -> monolysocardiolipin (1-16:1, 2-16:1, 4-16:1) + phosphatidylcholine (1-18:0, 2-16:1) | mitochondrial membrane | 2.3.1.23 | G0VH57_NAUCC | -
MLCL (1-16:1, 2-16:1, 4-16:1):PC (1-18:1, 2-16:1) acyltransferase, mitochondrial membrane | monolysocardiolipin (1-16:1, 2-16:1, 4-16:1) + phosphatidylcholine (1-18:1, 2-16:1) -> cardiolipin (1-16:1, 2-16:1, 3-16:1, 4-16:1) + 1-acylglycerophosphocholine (18:1) | mitochondrial membrane | 2.3.1.23 | G0VH57_NAUCC | -
MLCL (1-16:1, 2-16:1, 4-16:1):PC (1-18:1, 2-16:1) acyltransferase, mitochondrial membrane (reversible) | cardiolipin (1-16:1, 2-16:1, 3-16:1, 4-16:1) + 1-acylglycerophosphocholine (18:1) -> monolysocardiolipin (1-16:1, 2-16:1, 4-16:1) + phosphatidylcholine (1-18:1, 2-16:1) | mitochondrial membrane | 2.3.1.23 | G0VH57_NAUCC | -
MLCL (1-16:1, 2-16:1, 4-16:1):PC (1-16:0, 2-18:1) acyltransferase, mitochondrial membrane | monolysocardiolipin (1-16:1, 2-16:1, 4-16:1) + phosphatidylcholine (1-16:0, 2-18:1) -> cardiolipin (1-16:1, 2-16:1, 3-18:1, 4-16:1) + 1-acylglycerophosphocholine (16:0) | mitochondrial membrane | 2.3.1.23 | G0VH57_NAUCC | -
MLCL (2-16:1, 3-18:1, 4-16:1):PC (1-16:0, 2-16:1) acyltransferase, mitochondrial membrane (reversible) | cardiolipin (1-16:1, 2-16:1, 3-18:1, 4-16:1) + 1-acylglycerophosphocholine (16:0) -> monolysocardiolipin (2-16:1, 3-18:1, 4-16:1) + phosphatidylcholine (1-16:0, 2-16:1) | mitochondrial membrane | 2.3.1.23 | G0VH57_NAUCC | -
MLCL (2-16:1, 3-18:1, 4-16:1):PC (1-16:0, 2-16:1) acyltransferase, mitochondrial membrane | monolysocardiolipin (2-16:1, 3-18:1, 4-16:1) + phosphatidylcholine (1-16:0, 2-16:1) -> cardiolipin (1-16:1, 2-16:1, 3-18:1, 4-16:1) + 1-acylglycerophosphocholine (16:0) | mitochondrial membrane | 2.3.1.23 | G0VH57_NAUCC | -
MLCL (2-16:1, 3-18:1, 4-16:1):PC (1-16:1, 2-16:1) acyltransferase, mitochondrial membrane (reversible) | cardiolipin (1-16:1, 2-16:1, 3-18:1, 4-16:1) + 1-acylglycerophosphocholine (16:1) -> monolysocardiolipin (2-16:1, 3-18:1, 4-16:1) + phosphatidylcholine (1-16:1, 2-16:1) | mitochondrial membrane | 2.3.1.23 | G0VH57_NAUCC | -
MLCL (2-16:1, 3-18:1, 4-16:1):PC (1-16:1, 2-16:1) acyltransferase, mitochondrial membrane | monolysocardiolipin (2-16:1, 3-18:1, 4-16:1) + phosphatidylcholine (1-16:1, 2-16:1) -> cardiolipin (1-16:1, 2-16:1, 3-18:1, 4-16:1) + 1-acylglycerophosphocholine (16:1) | mitochondrial membrane | 2.3.1.23 | G0VH57_NAUCC | -
MLCL (2-16:1, 3-18:1, 4-16:1):PC (1-18:0, 2-16:1) acyltransferase, mitochondrial membrane (reversible) | cardiolipin (1-16:1, 2-16:1, 3-18:1, 4-16:1) + 1-acylglycerophosphocholine (18:0) -> monolysocardiolipin (2-16:1, 3-18:1, 4-16:1) + phosphatidylcholine (1-18:0, 2-16:1) | mitochondrial membrane | 2.3.1.23 | G0VH57_NAUCC | -
MLCL (2-16:1, 3-18:1, 4-16:1):PC (1-18:0, 2-16:1) acyltransferase, mitochondrial membrane | monolysocardiolipin (2-16:1, 3-18:1, 4-16:1) + phosphatidylcholine (1-18:0, 2-16:1) -> cardiolipin (1-16:1, 2-16:1, 3-18:1, 4-16:1) + 1-acylglycerophosphocholine (18:0) | mitochondrial membrane | 2.3.1.23 | G0VH57_NAUCC | -
MLCL (2-16:1, 3-18:1, 4-16:1):PC (1-18:1, 2-16:1) acyltransferase, mitochondrial membrane (reversible) | cardiolipin (1-16:1, 2-16:1, 3-18:1, 4-16:1) + 1-acylglycerophosphocholine (18:1) -> monolysocardiolipin (2-16:1, 3-18:1, 4-16:1) + phosphatidylcholine (1-18:1, 2-16:1) | mitochondrial membrane | 2.3.1.23 | G0VH57_NAUCC | -
MLCL (2-16:1, 3-18:1, 4-16:1):PC (1-18:1, 2-16:1) acyltransferase, mitochondrial membrane | monolysocardiolipin (2-16:1, 3-18:1, 4-16:1) + phosphatidylcholine (1-18:1, 2-16:1) -> cardiolipin (1-16:1, 2-16:1, 3-18:1, 4-16:1) + 1-acylglycerophosphocholine (18:1) | mitochondrial membrane | 2.3.1.23 | G0VH57_NAUCC | -
MLCL (1-16:1, 2-16:1, 4-16:1):PC (1-16:0, 2-18:1) acyltransferase, mitochondrial membrane (reversible) | cardiolipin (1-16:1, 2-16:1, 3-18:1, 4-16:1) + 1-acylglycerophosphocholine (16:0) -> monolysocardiolipin (1-16:1, 2-16:1, 4-16:1) + phosphatidylcholine (1-16:0, 2-18:1) | mitochondrial membrane | 2.3.1.23 | G0VH57_NAUCC | -
MLCL (1-16:1, 2-16:1, 4-16:1):PC (1-16:1, 2-18:1) acyltransferase, mitochondrial membrane | monolysocardiolipin (1-16:1, 2-16:1, 4-16:1) + phosphatidylcholine (1-16:1, 2-18:1) -> cardiolipin (1-16:1, 2-16:1, 3-18:1, 4-16:1) + 1-acylglycerophosphocholine (16:1) | mitochondrial membrane | 2.3.1.23 | G0VH57_NAUCC | -
MLCL (1-16:1, 2-16:1, 4-16:1):PC (1-16:1, 2-18:1) acyltransferase, mitochondrial membrane (reversible) | cardiolipin (1-16:1, 2-16:1, 3-18:1, 4-16:1) + 1-acylglycerophosphocholine (16:1) -> monolysocardiolipin (1-16:1, 2-16:1, 4-16:1) + phosphatidylcholine (1-16:1, 2-18:1) | mitochondrial membrane | 2.3.1.23 | G0VH57_NAUCC | -
MLCL (1-16:1, 2-16:1, 4-16:1):PC (1-18:0, 2-18:1) acyltransferase, mitochondrial membrane | monolysocardiolipin (1-16:1, 2-16:1, 4-16:1) + phosphatidylcholine (1-18:0, 2-18:1) -> cardiolipin (1-16:1, 2-16:1, 3-18:1, 4-16:1) + 1-acylglycerophosphocholine (18:0) | mitochondrial membrane | 2.3.1.23 | G0VH57_NAUCC | -
MLCL (1-16:1, 2-16:1, 4-16:1):PC (1-18:0, 2-18:1) acyltransferase, mitochondrial membrane (reversible) | cardiolipin (1-16:1, 2-16:1, 3-18:1, 4-16:1) + 1-acylglycerophosphocholine (18:0) -> monolysocardiolipin (1-16:1, 2-16:1, 4-16:1) + phosphatidylcholine (1-18:0, 2-18:1) | mitochondrial membrane | 2.3.1.23 | G0VH57_NAUCC | -
MLCL (1-16:1, 2-16:1, 4-16:1):PC (1-18:1, 2-18:1) acyltransferase, mitochondrial membrane | monolysocardiolipin (1-16:1, 2-16:1, 4-16:1) + phosphatidylcholine (1-18:1, 2-18:1) -> cardiolipin (1-16:1, 2-16:1, 3-18:1, 4-16:1) + 1-acylglycerophosphocholine (18:1) | mitochondrial membrane | 2.3.1.23 | G0VH57_NAUCC | -
MLCL (1-16:1, 2-16:1, 4-16:1):PC (1-18:1, 2-18:1) acyltransferase, mitochondrial membrane (reversible) | cardiolipin (1-16:1, 2-16:1, 3-18:1, 4-16:1) + 1-acylglycerophosphocholine (18:1) -> monolysocardiolipin (1-16:1, 2-16:1, 4-16:1) + phosphatidylcholine (1-18:1, 2-18:1) | mitochondrial membrane | 2.3.1.23 | G0VH57_NAUCC | -
MLCL (2-16:1, 3-16:0, 4-16:1):PC (1-18:1, 2-18:1) acyltransferase, mitochondrial membrane | monolysocardiolipin (2-16:1, 3-16:0, 4-16:1) + phosphatidylcholine (1-18:1, 2-18:1) -> cardiolipin (1-18:1, 2-16:1, 3-16:0, 4-16:1) + 1-acylglycerophosphocholine (18:1) | mitochondrial membrane | 2.3.1.23 | G0VH57_NAUCC | -

Subsystem: Glycerophospholipid metabolism